Phytohormone action > gibberellin > transport > multi-functional transporter (NPF3.1)
Schrenkiella parvula, MapMan bin assignment (PLAZA 5.0)

Identifier: 11.6.4.1
Parent bin: Phytohormone action > gibberellin > transport

Genes assigned to this bin (1):
- Sp5g23660
